Glycolysis in Vagococcus carniphilus

Class: Carbohydrate degradation. Proteins placed by automatic annotation (unreviewed entries).

Sub-pathway: D-glyceraldehyde 3-phosphate and glycerone phosphate from D-glucose
Step 2 of 4: glucose-6-phosphate isomerase (EC 5.3.1.9). Genes: pgi (CBF28_11875, A0A430AUB9)
  alpha-D-glucose 6-phosphate = beta-D-fructose 6-phosphate [RHEA:11816]
Step 3 of 4: 6-phosphofructokinase (EC 2.7.1.11). Genes: pfkA (CBF28_06130, A0A430B4L8)
  beta-D-fructose 6-phosphate + ATP = beta-D-fructose 1,6-bisphosphate + ADP + H(+) [RHEA:16109]

Sub-pathway: D-glyceraldehyde 3-phosphate from glycerone phosphate
Step 1 of 1: triose-phosphate isomerase (EC 5.3.1.1). Genes: CBF28_14870 (A0A430AMX7), CBF28_14875 (A0A430ANB5), tpiA (CBF28_10655, A0A430AXI0)
  D-glyceraldehyde 3-phosphate = dihydroxyacetone phosphate [RHEA:18585]

Sub-pathway: pyruvate from D-glyceraldehyde 3-phosphate
Step 2 of 5: phosphoglycerate kinase (EC 2.7.2.3). Genes: pgk (CBF28_10660, A0A430AXJ6)
  (2R)-3-phosphoglycerate + ATP = (2R)-3-phospho-glyceroyl phosphate + ADP [RHEA:14801]
Step 3 of 5: phosphoglycerate mutase (2,3-diphosphoglycerate-dependent) (EC 5.4.2.11); phosphoglycerate mutase (2,3-diphosphoglycerate-independent) (EC 5.4.2.12). Genes: gpmA (CBF28_13205, A0A430AS20), gpmI (CBF28_10650, A0A430AXL9)
  (2R)-2-phosphoglycerate = (2R)-3-phosphoglycerate [RHEA:15901]
Step 4 of 5: phosphopyruvate hydratase (EC 4.2.1.11). Genes: eno (CBF28_10645, A0A430AXK4)
  (2R)-2-phosphoglycerate = phosphoenolpyruvate + H2O [RHEA:10164]
Step 5 of 5: pyruvate kinase (EC 2.7.1.40). Genes: CBF28_06135 (A0A430B4W5)
  pyruvate + ATP = phosphoenolpyruvate + ADP + H(+) [RHEA:18157]

Not placed at a step:
Other members. Genes: CBF28_14665 (A0A430AN54), CBF28_11105 (A0A430AWI9)
